ABC transporters - Rhizobium tropici (part 1 of 2)
KEGG pathway rtr02010
Organism: Rhizobium tropici (Prokaryotes > Bacteria > Alphaproteobacteria > Rhizobium)
Projected from a reference pathway through KEGG orthologs, so not all of it need apply to this organism.
Class: Environmental Information Processing > Membrane transport

[Interactions and regulation (reference wiring, genes placed by orthology)]
Sulfate/Thiosulfate is linked to the complex of cysA + cysW + cysT (relation type not given).
Orthophosphate is linked to the complex of pstB1/pstB2 + pstA1/pstA2 + pstC1/pstC2 + pstS1/pstS2 (relation type not given).
Nitrate/Nitrite/Cyanate is linked to the complex of nrtC + nrtB + nrtA (relation type not given).
Orthophosphoric monoester is linked to the complex of phnC + RTCIAT899_CH01010 [phnE]/RTCIAT899_CH01015 [phnE] + phnD (relation type not given).
Capsular polysaccharide is linked to the complex of RTCIAT899_PC04970 [kpsM]/RTCIAT899_PC05860 [kpsM] + RTCIAT899_CH06815 [kpsT]/RTCIAT899_PC05010 [kpsT] + RTCIAT899_CH06810 [kpsE] group (RTCIAT899_CH06810 [kpsE], RTCIAT899_CH06820 [kpsE], RTCIAT899_PC04965 [kpsE], RTCIAT899_PC05005 [kpsE]) (relation type not given).
Lipopolysaccharide is linked to the complex of wzt + wzm (relation type not given).
Taurine is linked to the complex of RTCIAT899_PC04520 [tauB] + RTCIAT899_PC04515 [tauC] + RTCIAT899_PC04525 [tauA] (relation type not given).
Alkanesulfonate is linked to the complex of RTCIAT899_CH10315 [ssuB] group (RTCIAT899_CH10315 [ssuB], RTCIAT899_CH17500 [ssuB], RTCIAT899_PC01315 [ssuB], RTCIAT899_PC01690 [ssuB], RTCIAT899_PC03260 [ssuB]) + RTCIAT899_CH10320 [ssuC] group (RTCIAT899_CH10320 [ssuC], RTCIAT899_CH17495 [ssuC], RTCIAT899_PC01320 [ssuC], RTCIAT899_PC01685 [ssuC], RTCIAT899_PC03255 [ssuC]) + RTCIAT899_CH10330 [ssuA] group (RTCIAT899_CH10330 [ssuA], RTCIAT899_CH17505 [ssuA], RTCIAT899_CH17510 [ssuA], RTCIAT899_PC00530 [ssuA], RTCIAT899_PC01310 [ssuA], RTCIAT899_PC01680 [ssuA], RTCIAT899_PC03265 [ssuA]) (relation type not given).
L-Glutamate/L-Aspartate is linked to RTCIAT899_PC00210 [gltL] (relation type not given).
Octopine/Nopaline is linked to the complex of occP/RTCIAT899_PC06560 [occP] + occQ/RTCIAT899_PC06550 [occQ] + occM/RTCIAT899_PC06555 [occM] + occT/RTCIAT899_PC06535 [occT] (relation type not given).
Lipo-oligosaccharide is linked to the complex of nodI + nodJ (relation type not given).
Spermidine/Putrescine is linked to the complex of RTCIAT899_PC01230 [potA]/RTCIAT899_PC02330 [potA]/RTCIAT899_PC08640 [potA] + RTCIAT899_PC01235 [potB]/RTCIAT899_PC08630 [potB] + RTCIAT899_PC01240 [potC]/RTCIAT899_PC02345 [potC]/RTCIAT899_PC08635 [potC] + RTCIAT899_PC01225 [potD]/RTCIAT899_PC08625 [potD] (relation type not given).
Thiamine is linked to the complex of thiQ + thiP + thiB (relation type not given).
Fe3+ is linked to the complex of RTCIAT899_CH00960 [afuC]/RTCIAT899_CH10845 [afuC] + RTCIAT899_CH00955 [afuB]/RTCIAT899_CH10850 [afuB] + RTCIAT899_CH00950 [afuA]/RTCIAT899_CH10855 [afuA] (relation type not given).
Molybdate is linked to the complex of modC + modB + modA (relation type not given).
L-Cystine is linked to the complex of RTCIAT899_CH18095 [tcyC] + RTCIAT899_CH18090 [tcyB] + RTCIAT899_CH18085 [tcyA] (relation type not given).
L-Amino acid is linked to the complex of RTCIAT899_CH08395 [aapP]/RTCIAT899_PB00765 [aapP] + RTCIAT899_CH08400 [aapM]/RTCIAT899_PC00600 [aapM] + RTCIAT899_CH08405 [aapQ]/RTCIAT899_PC00595 [aapQ] + RTCIAT899_CH08410 [aapJ]/RTCIAT899_PB00780 [aapJ]/RTCIAT899_PC00590 [aapJ] (relation type not given).
Lipoprotein is linked to the complex of RTCIAT899_CH07000 [lolD] + RTCIAT899_CH06995 [lolC_E_F] (relation type not given).
Putrescine is linked to the complex of RTCIAT899_CH03580 [potI] + RTCIAT899_CH03570 [potG] + RTCIAT899_CH03565 [potF] + RTCIAT899_CH03575 [potH] (relation type not given).
Lipopolysaccharide is linked to the complex of RTCIAT899_CH02280 [lptB] + RTCIAT899_CH06175 [lptG] + RTCIAT899_CH06180 [lptF] (relation type not given).
Heme is linked to the complex of ccmA + ccmB + ccmC (relation type not given).
Maltose/Maltodextrin is linked to RTCIAT899_CH01505 [malK] group (RTCIAT899_CH01505 [malK], RTCIAT899_CH11630 [malK], RTCIAT899_CH15760 [malK], RTCIAT899_CH17815 [malK], RTCIAT899_PC01785 [malK], RTCIAT899_PC03360 [malK], RTCIAT899_CH00360 [msmX], RTCIAT899_CH10060 [msmX], RTCIAT899_CH13610 [msmX], RTCIAT899_CH16000 [msmX], RTCIAT899_CH17670 [msmX], RTCIAT899_PB00700 [msmX], RTCIAT899_PC01535 [msmX], RTCIAT899_PC03550 [msmX], RTCIAT899_PC04770 [msmX], RTCIAT899_PC05070 [msmX], RTCIAT899_PC05885 [msmX], RTCIAT899_PC05890 [msmX], RTCIAT899_PC07890 [msmX], RTCIAT899_PC08015 [msmX], RTCIAT899_PC08240 [msmX], RTCIAT899_PC09115 [msmX]) (relation type not given).
Betaine/Choline/L-Proline is linked to the complex of choV/RTCIAT899_CH10655 [proV] + choW/RTCIAT899_CH10650 [proW] + choX/RTCIAT899_CH10645 [proX] (relation type not given).
Betaine/Choline/L-Proline is linked to the complex of RTCIAT899_CH02770 [opuA] + RTCIAT899_CH02765 [opuBD]/RTCIAT899_CH02775 [opuBD] + RTCIAT899_CH02780 [opuC] (relation type not given).
Galactose oligosaccharide/Cyclomaltodextrin/Maltodextrin is linked to RTCIAT899_CH01505 [malK] group (relation type not given).
L-Valine/L-Leucine/L-Isoleucine is linked to the complex of RTCIAT899_CH03110 [livF] group (RTCIAT899_CH03110 [livF], RTCIAT899_CH13865 [livF], RTCIAT899_PB00240 [livF], RTCIAT899_PC03025 [livF], RTCIAT899_PC06590 [livF], RTCIAT899_PC07340 [livF]) + RTCIAT899_CH03105 [livG] group (RTCIAT899_CH03105 [livG], RTCIAT899_CH13870 [livG], RTCIAT899_PB00220 [livG], RTCIAT899_PC03030 [livG], RTCIAT899_PC06570 [livG], RTCIAT899_PC07345 [livG]) + RTCIAT899_CH03120 [livM] group (RTCIAT899_CH03120 [livM], RTCIAT899_CH13875 [livM], RTCIAT899_PB00230 [livM], RTCIAT899_PC03015 [livM], RTCIAT899_PC06580 [livM], RTCIAT899_PC07350 [livM]) + RTCIAT899_CH03115 [livH] group (RTCIAT899_CH03115 [livH], RTCIAT899_CH06270 [livH], RTCIAT899_CH13880 [livH], RTCIAT899_PB00225 [livH], RTCIAT899_PC03020 [livH], RTCIAT899_PC06575 [livH], RTCIAT899_PC07355 [livH]) + RTCIAT899_CH03100 [livK] group (RTCIAT899_CH03100 [livK], RTCIAT899_CH09740 [livK], RTCIAT899_CH13855 [livK], RTCIAT899_PB00235 [livK], RTCIAT899_PC02850 [livK], RTCIAT899_PC03035 [livK], RTCIAT899_PC06585 [livK], RTCIAT899_PC07360 [livK]) (relation type not given).
Melibiose/Raffinose/Isomaltotriose is linked to the complex of RTCIAT899_CH00360 [msmX] group (RTCIAT899_CH00360 [msmX], RTCIAT899_CH10060 [msmX], RTCIAT899_CH13610 [msmX], RTCIAT899_CH16000 [msmX], RTCIAT899_CH17670 [msmX], RTCIAT899_PB00700 [msmX], RTCIAT899_PC01535 [msmX], RTCIAT899_PC03550 [msmX], RTCIAT899_PC04770 [msmX], RTCIAT899_PC05070 [msmX], RTCIAT899_PC05885 [msmX], RTCIAT899_PC05890 [msmX], RTCIAT899_PC07890 [msmX], RTCIAT899_PC08015 [msmX], RTCIAT899_PC08240 [msmX], RTCIAT899_PC09115 [msmX]) + RTCIAT899_CH11640 [msmG] group (RTCIAT899_CH11640 [msmG], RTCIAT899_CH13615 [msmG], RTCIAT899_CH17675 [msmG], RTCIAT899_PC04780 [msmG], RTCIAT899_PC06150 [msmG]) + RTCIAT899_CH11645 [msmF] group (RTCIAT899_CH11645 [msmF], RTCIAT899_CH13620 [msmF], RTCIAT899_CH17680 [msmF], RTCIAT899_PC04785 [msmF], RTCIAT899_PC06155 [msmF]) + RTCIAT899_CH11650 [msmE] group (RTCIAT899_CH11650 [msmE], RTCIAT899_CH13625 [msmE], RTCIAT899_CH17685 [msmE], RTCIAT899_PC04790 [msmE], RTCIAT899_PC06160 [msmE]) (relation type not given).
Lactose/L-Arabinose is linked to the complex of RTCIAT899_CH00410 [lacK] + RTCIAT899_CH00415 [lacG] + RTCIAT899_CH00420 [lacF] + RTCIAT899_CH00425 [lacE] (relation type not given).
Mannitol/D-Sorbitol is linked to the complex of RTCIAT899_CH01505 [malK] group + RTCIAT899_CH15765 [smoG] + RTCIAT899_CH15770 [smoF] + RTCIAT899_CH15775 [smoE] (relation type not given).
D-Methionine is linked to the complex of RTCIAT899_CH14385 [metN]/RTCIAT899_PC08490 [metN] + RTCIAT899_CH14390 [metI]/RTCIAT899_PC08485 [metI] + RTCIAT899_CH14380 [metQ]/RTCIAT899_PC08495 [metQ] (relation type not given).
Urea is linked to the complex of urtE + urtD + urtC + RTCIAT899_PC06310 [urtB] + RTCIAT899_PC06315 [urtA] (relation type not given).
Sucrose/Maltose/alpha,alpha-Trehalose is linked to the complex of RTCIAT899_CH03475 [aglE] + RTCIAT899_CH03495 [aglK] group (RTCIAT899_CH03495 [aglK], RTCIAT899_CH00360 [msmX], RTCIAT899_CH10060 [msmX], RTCIAT899_CH13610 [msmX], RTCIAT899_CH16000 [msmX], RTCIAT899_CH17670 [msmX], RTCIAT899_PB00700 [msmX], RTCIAT899_PC01535 [msmX], RTCIAT899_PC03550 [msmX], RTCIAT899_PC04770 [msmX], RTCIAT899_PC05070 [msmX], RTCIAT899_PC05885 [msmX], RTCIAT899_PC05890 [msmX], RTCIAT899_PC07890 [msmX], RTCIAT899_PC08015 [msmX], RTCIAT899_PC08240 [msmX], RTCIAT899_PC09115 [msmX]) + RTCIAT899_CH03485 [aglG] + RTCIAT899_CH03480 [aglF] (relation type not given).
Oligopeptide is linked to the complex of RTCIAT899_CH13090 [oppF] + RTCIAT899_CH13085 [oppD] + RTCIAT899_CH13080 [oppC] + RTCIAT899_CH13075 [oppB] + RTCIAT899_CH13070 [oppA] (relation type not given).
Dipeptide/Heme/5-Aminolevulinate is linked to the complex of RTCIAT899_CH03685 [dppF]/RTCIAT899_CH14245 [dppF] + RTCIAT899_CH03680 [dppD]/RTCIAT899_CH14240 [dppD] + RTCIAT899_CH03675 [dppC]/RTCIAT899_CH14235 [dppC] + RTCIAT899_CH03670 [dppB]/RTCIAT899_CH14230 [dppB] + RTCIAT899_CH03665 [dppA]/RTCIAT899_CH14225 [dppA] (relation type not given).
alpha,alpha-Trehalose/Maltose is linked to the complex of RTCIAT899_CH11630 [malK] group (RTCIAT899_CH01505 [malK], RTCIAT899_CH11630 [malK], RTCIAT899_CH15760 [malK], RTCIAT899_CH17815 [malK], RTCIAT899_PC01785 [malK], RTCIAT899_PC03360 [malK]) + RTCIAT899_PC01920 [thuG] + RTCIAT899_PC01925 [thuF] + RTCIAT899_PC01930 [thuE] (relation type not given).
Cellobiose is linked to RTCIAT899_CH00360 [msmX] group (relation type not given).
alpha-1,5-L-Arabinobiose/alpha-1,5-L-Arabinotriose/alpha-1,5-L-Arabinotetraose is linked to RTCIAT899_CH00360 [msmX] group (relation type not given).
Chitobiose is linked to RTCIAT899_CH00360 [msmX] group (relation type not given).
Phospholipid is linked to the complex of RTCIAT899_CH10105 [mlaF] + RTCIAT899_CH10110 [mlaE] + RTCIAT899_CH10100 [mlaD] (relation type not given).
Fe(III)hydroxamate is linked to the complex of RTCIAT899_PC05685 [fhuD] + RTCIAT899_PC05690 [fhuB] + RTCIAT899_PC05680 [fhuC] (relation type not given).
D-Glucose/D-Mannose is linked to the complex of RTCIAT899_CH00360 [msmX] group + RTCIAT899_CH10065 [gtsC]/RTCIAT899_PC01540 [gtsC] + RTCIAT899_CH10070 [gtsB]/RTCIAT899_PC01545 [gtsB] + RTCIAT899_CH10075 [gtsA]/RTCIAT899_PC01550 [gtsA] (relation type not given).
Adenosine/Inosine/Uridine is linked to the complex of RTCIAT899_CH01250 [bmpA] group (RTCIAT899_CH01250 [bmpA], RTCIAT899_CH08820 [bmpA], RTCIAT899_PC01340 [bmpA], RTCIAT899_PC03605 [bmpA], RTCIAT899_PC08505 [bmpA]) + RTCIAT899_CH01265 [nupC] group (RTCIAT899_CH01265 [nupC], RTCIAT899_CH08815 [nupC], RTCIAT899_PC01325 [nupC], RTCIAT899_PC03585 [nupC], RTCIAT899_PC08515 [nupC]) + RTCIAT899_CH01255 [nupA] group (RTCIAT899_CH01255 [nupA], RTCIAT899_CH08805 [nupA], RTCIAT899_PC01335 [nupA], RTCIAT899_PC03595 [nupA], RTCIAT899_PC08530 [nupA]) + RTCIAT899_CH01260 [nupB] group (RTCIAT899_CH01260 [nupB], RTCIAT899_CH08810 [nupB], RTCIAT899_PC01330 [nupB], RTCIAT899_PC03590 [nupB], RTCIAT899_PC08510 [nupB]) (relation type not given).
Zinc cation is linked to the complex of RTCIAT899_CH10500 [znuC] + RTCIAT899_CH10495 [znuB] + RTCIAT899_CH10505 [znuA] (relation type not given).
D-Xylose is linked to the complex of RTCIAT899_CH13435 [xylG]/RTCIAT899_PC04645 [xylG] + RTCIAT899_CH13430 [xylH]/RTCIAT899_PC04650 [xylH] + RTCIAT899_CH13425 [xylF]/RTCIAT899_PC04640 [xylF] (relation type not given).
AI-2/D-Ribose/D-Xylose is linked to the complex of teuA group (teuA, RTCIAT899_CH15560 [rbsA], RTCIAT899_PA00660 [rbsA], RTCIAT899_PA00765 [rbsA], RTCIAT899_PC00395 [rbsA], RTCIAT899_PC04310 [rbsA], RTCIAT899_PC05245 [rbsA], RTCIAT899_PC05365 [rbsA], RTCIAT899_PC05750 [rbsA], RTCIAT899_PC06130 [rbsA], RTCIAT899_PC06405 [rbsA], RTCIAT899_PC07170 [rbsA], RTCIAT899_PC09065 [rbsA]) + teuC1 group (teuC1, teuC2, RTCIAT899_CH15555 [rbsC], RTCIAT899_PA00665 [rbsC], RTCIAT899_PA00670 [rbsC], RTCIAT899_PA00755 [rbsC], RTCIAT899_PA00760 [rbsC], RTCIAT899_PC00400 [rbsC], RTCIAT899_PC04300 [rbsC], RTCIAT899_PC04305 [rbsC], RTCIAT899_PC05250 [rbsC], RTCIAT899_PC05370 [rbsC], RTCIAT899_PC05740 [rbsC], RTCIAT899_PC05745 [rbsC], RTCIAT899_PC06135 [rbsC], RTCIAT899_PC06415 [rbsC], RTCIAT899_PC07165 [rbsC], RTCIAT899_PC09070 [rbsC]) + teuB group (teuB, RTCIAT899_CH15550 [rbsB], RTCIAT899_PA00655 [rbsB], RTCIAT899_PA00780 [rbsB], RTCIAT899_PC00390 [rbsB], RTCIAT899_PC04315 [rbsB], RTCIAT899_PC05255 [rbsB], RTCIAT899_PC05375 [rbsB], RTCIAT899_PC05755 [rbsB], RTCIAT899_PC06140 [rbsB], RTCIAT899_PC06410 [rbsB], RTCIAT899_PC07175 [rbsB], RTCIAT899_PC09060 [rbsB]) (relation type not given).
D-Galactofuranose is linked to the complex of RTCIAT899_CH08825 [ytfQ] + RTCIAT899_CH08830 [ytfR] + RTCIAT899_CH08835 [ytfT]/RTCIAT899_CH08840 [ytfT] (relation type not given).
Biotin is linked to the complex of bioN + bioM + bioY1/bioY2 (relation type not given).
D-Fructose is linked to the complex of frcA + frcC + frcB (relation type not given).
D-Rhamnose is linked to the complex of rhaT + rhaQ + rhaP + rhaS (relation type not given).
Erythritol is linked to the complex of RTCIAT899_PC04820 [eryE]/RTCIAT899_PC05585 [eryE] + RTCIAT899_PC04815 [eryF]/RTCIAT899_PC05590 [eryF] + RTCIAT899_PC04830 [eryG]/RTCIAT899_PC05595 [eryG] (relation type not given).
Biotin is linked to the complex of RTCIAT899_PC01595 [ecfT] + bioY1/bioY2 (relation type not given).
sn-Glycerol 3-phosphate is linked to the complex of RTCIAT899_CH07790 [ugpC] + RTCIAT899_CH07795 [ugpE] + RTCIAT899_CH07800 [ugpA] + RTCIAT899_CH07805 [ugpB] (relation type not given).
myo-Inositol is linked to the complex of RTCIAT899_CH18180 [inositol transport system ATP-binding protein] + RTCIAT899_CH18175 [inositol transport system permease protein] + RTCIAT899_CH18185 [inositol transport system substrate-binding protein] (relation type not given).
Glycerol is linked to the complex of glpS + glpQ + glpP + glpV + glpT (relation type not given).

[Genes]
RTCIAT899_PC04070: sulfate ABC transporter, susbtrate-binding protein [K23163]
cysT (RTCIAT899_PC04075): sulfate ABC transporter, permease protein CysT [K02046]
cysW (RTCIAT899_PC04080): sulfate ABC transporter, permease protein CysW [K02047]
cysA (RTCIAT899_PC04085): sulfate ABCtransporter, ATP-binding protein CysA [K02045; EC 7.3.2.3]
nrtA (RTCIAT899_PC02600): nitrate ABC transporter, substrate-binding protein NrtA [K15576]
nrtB (RTCIAT899_PC02595): nitrate ABC transporter, permease protein NrtB [K15577]
nrtC (RTCIAT899_PC02590): nitrate ABC transporter, ATP-binding protein NrtC [K15578; EC 7.3.2.4]
RTCIAT899_PC04525: putative taurine ABC transporter, substrate-binding protein TauA [K15551]
RTCIAT899_PC04515: putative taurine ABC transporter, permease protein TauC [K15552]
RTCIAT899_PC04520: putative taurine ABC transporter, ATP-binding protein TauB [K10831; EC 7.6.2.7]
RTCIAT899_CH10330: putative aliphatic sulfonates ABC transporter, substrate-binding protein [K15553]
RTCIAT899_CH17505: NMT1/THI5-like protein [K15553]
RTCIAT899_CH17510: NMT1/THI5-like protein [K15553]
RTCIAT899_PC00530: ABC transporter, substrate-binding protein [K15553]
RTCIAT899_PC01310: ABC transporter, substrate-binding protein [K15553]
RTCIAT899_PC01680: NMT1/THI5-like domain-containing protein [K15553]
RTCIAT899_PC03265: ABC transporter, substrate-binding protein [K15553]
RTCIAT899_CH10320: putative aliphatic sulfonates ABC transporter, permease protein [K15554]
RTCIAT899_CH17495: ABC transporter, permease protein [K15554]
RTCIAT899_PC01320: ABC transporter, permease protein [K15554]
RTCIAT899_PC01685: ABC transporter, permease protein [K15554]
RTCIAT899_PC03255: ABC transporter, permease protein [K15554]
RTCIAT899_CH10315: putative aliphatic sulfonates ABC import transporter, ATP-binding protein [K15555; EC 7.6.2.14]
RTCIAT899_CH17500: ABC transporter, ATP-binding protein [K15555; EC 7.6.2.14]
RTCIAT899_PC01315: ABC transporter, ATP-binding protein [K15555; EC 7.6.2.14]
RTCIAT899_PC01690: ABC transporter, ATP-binding protein [K15555; EC 7.6.2.14]
RTCIAT899_PC03260: ABC transporter, ATP-binding protein [K15555; EC 7.6.2.14]
modA (RTCIAT899_CH18465): molybdate ABC transporter, substrate-binding protein [K02020]
modB (RTCIAT899_CH18470): molybdate ABC transporter, permease protein [K02018]
modC (RTCIAT899_CH18475): molybdate ABC transporter, ATP-binding protein [K02017; EC 7.3.2.5]
RTCIAT899_CH00950: Fe(3+) ABC transporter, periplasmic substrate-binding protein [K02012]
RTCIAT899_CH10855: Fe(3+) ABC transporter, periplasmic substrate-binding protein [K02012]
RTCIAT899_CH00955: Fe(3+) ABC transporter, permease protein [K02011]
RTCIAT899_CH10850: Fe(3+) ABC transporter, permease protein [K02011]
RTCIAT899_CH00960: Fe(3+) ABC transporter, ATP-binding protein [K02010; EC 7.2.2.7]
RTCIAT899_CH10845: Fe(3+) ABC transporter, ATP-binding protein [K02010; EC 7.2.2.7]
thiB (RTCIAT899_CH17945): thiamin/thiamine pyrophosphate ABC transporter, substrate-binding protein [K02064]
thiP (RTCIAT899_CH17950): thiamine/thiamine pyrophosphate ABC transporter, permease protein [K02063]
thiQ (RTCIAT899_CH17955): thiamine/thiamine pyrophosphate ABC transporter, ATP-binding protein [K02062; EC 7.6.2.15]
RTCIAT899_PC01225: putative spermidine/putrescine ABC transporter, substrate-binding protein [K11069]
RTCIAT899_PC08625: putative polyamine ABC transporter, substrate-binding protein [K11069]
RTCIAT899_PC01240: putative spermidine/putrescine ABC transporter, permease protein [K11070]
RTCIAT899_PC02345: putative polyamine ABC transporter, permease protein [K11070]
RTCIAT899_PC08635: putative polyamine ABC transporter, permease protein [K11070]
RTCIAT899_PC01235: putative spermidine/putrescine ABC transporter, permease protein [K11071]
RTCIAT899_PC08630: putative polyamine ABC transporter, permease protein [K11071]
RTCIAT899_PC01230: putative spermidine/putrescine ABC transporter, ATP-binding protein [K11072; EC 7.6.2.11]
RTCIAT899_PC02330: putative polyamine ABC transporter, ATP-binding protein [K11072; EC 7.6.2.11]
RTCIAT899_PC08640: putative polyamine ABC transporter, ATP-binding protein [K11072; EC 7.6.2.11]
RTCIAT899_CH03565: putative putrescine ABC transporter, substrate-binding protein [K11073]
RTCIAT899_CH03580: putative putrescine ABC transporter, permease protein [K11074]
RTCIAT899_CH03575: putative putrescine ABC transporter, permease protein [K11075]
RTCIAT899_CH03570: putative putrescine ABC transporter, ATP-binding protein [K11076; EC 7.6.2.16]
RTCIAT899_CH10645: QAT familiy ABC transporter, periplasmic substrate-binding protein [K02002]
choX (RTCIAT899_CH13015): choline ABC transporter, substrate-binding protein ChoX [K02002]
RTCIAT899_CH10650: QAT familiy ABC transporter, permease protein [K02001]
choW (RTCIAT899_CH13020): choline ABC transporter, permease protein ChoW [K02001]
RTCIAT899_CH10655: QAT familiy ABC transporter, ATP-binding protein [K02000; EC 7.6.2.9]
choV (RTCIAT899_CH13025): choline ABC transporter, ATP-binding protein ChoV [K02000; EC 7.6.2.9]
RTCIAT899_CH02780: QAT family ABC transporter, periplasmic substrate-binding protein [K05845]
RTCIAT899_CH02765: QAT family ABC transporter, permease [K05846]
RTCIAT899_CH02775: QAT family ABC transporter, ATP-binding protein [K05846]
RTCIAT899_CH02770: QAT family ABC transporter, ATP-binding protein [K05847; EC 7.6.2.9]
RTCIAT899_CH01505: putative sugar ABC transporter, ATP-binding protein [K10111; EC 7.5.2.-]
RTCIAT899_CH11630: putative sugar ABC transporter, ATP-binding protein [K10111; EC 7.5.2.-]
RTCIAT899_CH15760: sorbitol/mannitol ABC transporter, ATP-binding protein [K10111; EC 7.5.2.-]
RTCIAT899_CH17815: putative sugar ABC transporter, ATP-binding protein [K10111; EC 7.5.2.-]
RTCIAT899_PC01785: putative amino acid ABC transporter, ATP-binding protein [K10111; EC 7.5.2.-]
RTCIAT899_PC03360: putative amino acid ABC transporter, ATP-binding protein [K10111; EC 7.5.2.-]
RTCIAT899_CH00360: sugar ABC transporter, ATP-binding protein [K10112; EC 7.5.2.-]
RTCIAT899_CH10060: putative sugar ABC transporter, ATP-binding protein [K10112; EC 7.5.2.-]
RTCIAT899_CH13610: multiple sugar ABC transporter, ATP-binding protein [K10112; EC 7.5.2.-]
RTCIAT899_CH16000: putative sugar ABC transporter, ATP-binding protein [K10112; EC 7.5.2.-]
RTCIAT899_CH17670: putative sugar ABC transporter, ATP-binding protein [K10112; EC 7.5.2.-]
RTCIAT899_PB00700: putative carbohydrate ABC transporter, ATP-binding protein [K10112; EC 7.5.2.-]
RTCIAT899_PC01535: putative amino acid ABC transporter, ATP-binding protein [K10112; EC 7.5.2.-]
RTCIAT899_PC03550: putative amino acid ABC transporter, ATP-binding protein [K10112; EC 7.5.2.-]
RTCIAT899_PC04770: putative amino acid ABC transporter, ATP-binding protein [K10112; EC 7.5.2.-]
RTCIAT899_PC05070: putative amino acid ABC transporter, ATP-binding protein [K10112; EC 7.5.2.-]
RTCIAT899_PC05885: putative amino acid ABC transporter, ATP-binding protein [K10112; EC 7.5.2.-]
RTCIAT899_PC05890: putative amino acid ABC transporter, ATP-binding protein [K10112; EC 7.5.2.-]
RTCIAT899_PC07890: putative sugar ABC transporter, ATP-binding protein [K10112; EC 7.5.2.-]
RTCIAT899_PC08015: putative sugar ABC transporter, ATP-binding protein [K10112; EC 7.5.2.-]
RTCIAT899_PC08240: putative amino acid ABC transporter, ATP-binding protein [K10112; EC 7.5.2.-]
RTCIAT899_PC09115: putative sugar ABC transporter, ATP-binding protein [K10112; EC 7.5.2.-]
RTCIAT899_CH11650: putative sugar ABC transporter, substrate-binding protein [K10117]
RTCIAT899_CH13625: putative sugar ABC transporter, substrate-binding protein [K10117]
RTCIAT899_CH17685: putative sugar ABC transporter, substrate-binding protein [K10117]
RTCIAT899_PC04790: putative amino acid ABC transporter, substrate-binding protein [K10117]
RTCIAT899_PC06160: putative amino acid ABC transporter, substrate-binding protein [K10117]
RTCIAT899_CH11645: putative sugar ABC transporter, permease protein [K10118]
RTCIAT899_CH13620: multiple sugar ABC transporter, permease protein [K10118]
RTCIAT899_CH17680: putative sugar ABC transporter, permease protein [K10118]
RTCIAT899_PC04785: putative amino acid ABC transporter, permease protein [K10118]
RTCIAT899_PC06155: putative amino acid ABC transporter, permease protein [K10118]
RTCIAT899_CH11640: putative sugar ABC transporter, permease protein [K10119]
RTCIAT899_CH13615: multiple sugar ABC transporter, permease protein [K10119]
RTCIAT899_CH17675: putative sugar ABC transporter, permease protein [K10119]
RTCIAT899_PC04780: putative amino acid ABC transporter, permease protein [K10119]
RTCIAT899_PC06150: putative amino acid ABC transporter, permease protein [K10119]
RTCIAT899_CH00425: putative carbohydrate ABC transporter, substrate-binding protein [K10188]
RTCIAT899_CH00420: putative carbohydrate ABC transporter, permease protein [K10189]
RTCIAT899_CH00415: putative carbohydrate ABC transporter, permease protein [K10190]
RTCIAT899_CH00410: putative carbohydrate ABC transporter, ATP-binding protein [K10191]
RTCIAT899_CH15775: sorbitol/mannitol ABC transporter, substrate-binding protein [K10227]
RTCIAT899_CH15770: sorbitol/mannitol ABC transporter, permease protein [K10228]
RTCIAT899_CH15765: sorbitol/mannitol ABC transporter, permease protein [K10229]
